Selenocysteinyl-tRNA(Sec) biosynthesis in Actinomadura soli

Class: Aminoacyl-tRNA biosynthesis. Proteins placed by automatic annotation (unreviewed entries).

Sub-pathway: L-seryl-tRNA(Sec) from L-serine and tRNA(Sec)
Step 1 of 1: serine--tRNA ligase (EC 6.1.1.11). Genes: serS (ETD83_24280, A0A5C4J7E7)
  tRNA(Sec) + L-serine + ATP = L-seryl-tRNA(Sec) + AMP + diphosphate + H(+) [RHEA:42580]
  tRNA(Ser) + L-serine + ATP = L-seryl-tRNA(Ser) + AMP + diphosphate + H(+) [RHEA:12292]

Sub-pathway: selenocysteinyl-tRNA(Sec) from L-seryl-tRNA(Sec) (bacterial route)
Step 1 of 1: L-seryl-tRNA(Sec) selenium transferase (EC 2.9.1.1). Genes: selA (ETD83_08810, A0A5C4JH00)
  L-seryl-tRNA(Sec) + selenophosphate + H(+) = L-selenocysteinyl-tRNA(Sec) + phosphate [RHEA:22728]
